One subsystem of EMBL GEMs Thioflavicoccus mobilis 8321, a genome-scale metabolic model of Thioflavicoccus mobilis 8321: 7 reactions and 10 genes.
The model file names no subsystems; reactions are grouped by the subsystem or pathway that their identifiers have in BiGG, VMH, KEGG or MetaCyc, so a group may be only a fragment of its pathway.

- L-Alanine <-> D-Alanine in the cytosol. Alanine racemase (EC 5.1.1.1), encoded by WP_015280440.1.
- 2-Oxoglutarate + L-Alanine <-> L-Glutamate + Pyruvate in the cytosol. L-alanine transaminase (EC 2.6.1.2), encoded by WP_015280045.1 or WP_015280928.1.
- 2-Oxoglutarate + L-Aspartate <-> L-Glutamate + Oxaloacetate in the cytosol. Aspartate transaminase (EC 2.6.1.1), encoded by WP_015280728.1.
- L-Alanine + Oxaloacetate <-> L-Aspartate + Pyruvate in the cytosol. E L-alanine-alpha-keto acid aminotransferase (EC 2.6.1.12), encoded by WP_015281102.1.
- L-Aspartate + ATP + L-Glutamine + H2O -> AMP + L-Asparagine + L-Glutamate + H+ + Diphosphate in the cytosol. Asparagine synthase (glutamine-hydrolysing) (EC 6.3.5.4), encoded by WP_015279959.1 or WP_015280712.1 or WP_015282370.1.
- L-Aspartate + H2O + O2 -> Hydrogen peroxide + Ammonium + Oxaloacetate in the cytosol. L-aspartate oxidase (EC 1.4.3.2), encoded by WP_015280908.1.
- 4-Phospho-L-aspartate + H+ + NADPH -> L-Aspartate 4-semialdehyde + NADP+ + Phosphate in the cytosol. Aspartate semialdehyde dehydrogenase  irreversible (EC 1.2.1.11), encoded by WP_015281505.1.

Subsystem: Alanine and Aspartate Metabolism